One subsystem of EMBL GEMs Acidibacillus ferrooxidans SLC66, a genome-scale metabolic model of Acidibacillus ferrooxidans SLC66: 3 reactions and 2 genes.
The model file names no subsystems; reactions are grouped by the subsystem or pathway that their identifiers have in BiGG, VMH, KEGG or MetaCyc, so a group may be only a fragment of its pathway.

- ATP + (R)-Glycerate -> 3-Phospho-D-glycerate + ADP + H+ in the cytosol. Glycerate kinase (EC 2.7.1.31), encoded by WP_067565745.1.
- Glyoxylate + H+ + NADH -> Glycolate + NAD+ in the cytosol. Glycolate dehydrogenase (NAD) (EC 1.1.1.79), encoded by WP_067565870.1.
- Glyoxylate + H+ + NADPH -> Glycolate + NADP+ in the cytosol. Glycolate dehydrogenase (NADP) (EC 1.1.1.79), encoded by WP_067565870.1.

Genes: WP_067565745.1, WP_067565870.1

Subsystem: Glyoxylate Metabolism